Pathway: Polycomb repressive complex - Coccinella septempunctata (seven-spotted ladybird)
KEGG pathway cset03083
Organism: Coccinella septempunctata (seven-spotted ladybird) (Eukaryotes > Animals > Insects > Coleoptera)
Genes are placed on KEGG's reference pathway by orthology. The organism may not use every step.
Class: Genetic Information Processing > Chromosome

Genes
E(z) (123319971): histone-lysine N-methyltransferase E(z) isoform X1 [K11430; EC 2.1.1.356]
escl (123320567): polycomb protein eed-B [K11462]
Caf1-55 (123316319): histone-binding protein RBBP4 [K10752]
Pcl (123315020): PHD finger protein 19 isoform X1 [K11485]
jing (123308998): uncharacterized protein LOC123308998 [K17452]
Jarid2 (123322863): protein Jumonji [K11478]
calypso (123316296): ubiquitin carboxyl-terminal hydrolase calypso [K08588; EC 3.4.19.12]
Asx (123311906): polycomb protein Asx isoform X1 [K11471]
sxc (123306579): UDP-N-acetylglucosamine--peptide N-acetylglucosaminyltransferase 110 kDa subunit [K09667; EC 2.4.1.255]
Hcf (123322136): host cell factor 2 [K14966]
Pho (123320569): transcriptional repressor protein YY1-like [K09201]
123318887: methyl-CpG-binding domain protein 5-like isoform X1 [K23219]
FoxK (123318016): forkhead box protein K1 isoform X1 [K09404]
Sce (123317047): E3 ubiquitin-protein ligase RING1 [K10695; EC 2.3.2.27]
Pc (123312913): polycomb group protein Pc [K11455]
123311269: polyhomeotic-proximal chromatin protein-like isoform X1 [K11457]
Scm (123315188): polycomb protein Scm [K11461]
Sfmbt (123309645): polycomb protein Sfmbt [K26269]
123307316: aurora kinase B-like [K11479; EC 2.7.11.1]
eff (123315141): ubiquitin-conjugating enzyme E2-17 kDa [K06689; EC 2.3.2.23]
Usp16-45 (123317434): ubiquitin carboxyl-terminal hydrolase 16 isoform X1 [K11844; EC 3.4.19.12]
RYBP (123308085): YY1-associated factor 2 [K11468]
123319881: jmjC domain-containing histone demethylation protein 1-like isoform X1 [K10276; EC 1.14.11.27]
123307311: S-phase kinase-associated protein 1-like [K03094]
123309269: S-phase kinase-associated protein 1 [K03094]
123318395: uncharacterized protein LOC123318395 [K03094]
123319047: S-phase kinase-associated protein 1-like [K03094]
123319302: S-phase kinase-associated protein 1-like [K03094]
123319409: S-phase kinase-associated protein 1-like [K03094]
Usp7 (123316330): ubiquitin carboxyl-terminal hydrolase 7 isoform X1 [K11838; EC 3.4.19.12]
l(3)73Ah (123321474): polycomb group RING finger protein 3 [K11488]
CkIIbeta (123315409): casein kinase II subunit beta [K03115]
wap (123314433): DDB1- and CUL4-associated factor 7 [K11805]
123320643: uncharacterized protein LOC123320643 [K14827]
nej (123310457): CREB-binding protein isoform X1 [K04498; EC 2.3.1.48]
Dp (123307830): transcription factor Dp-1 [K04683]
Max (123307107): protein max isoform X1 [K04453]
l(3)mbt (123313711): lethal(3)malignant brain tumor-like protein 4 [K24387]
123321149: chromobox protein homolog 1-like [K11586]
123314875: chromobox protein homolog 1-like [K11586]
wds (123315561): WD repeat-containing protein 5 [K14963]
HDAC1 (123323056): histone deacetylase HDAC1 [K06067; EC 3.5.1.98]
